D-alanine biosynthesis in Erwinia tracheiphila

Class: Amino-acid biosynthesis. Proteins placed by automatic annotation (unreviewed entries).

Sub-pathway: D-alanine from L-alanine
Step 1 of 1: alanine racemase (EC 5.1.1.1). Genes: SY86_01845 (A0A0M2K534)
  L-alanine = D-alanine [RHEA:20249]
